Protein neddylation in Schizopora paradoxa

Class: Protein modification. Proteins placed by automatic annotation (unreviewed entries).

Other members. Genes: SCHPADRAFT_876192 (A0A0H2RIY4), SCHPADRAFT_854754 (A0A0H2RJ36)
